Organism: Gopherus evgoodei. Proteins placed by automatic annotation (unreviewed entries).

Other members. Genes: NAE1 (A0A8C4WS57), UBA3 (A0A8C4XYE4)

Pathway: protein neddylation (protein modification) in Gopherus evgoodei.
